One subsystem of Path2Models BMID000000142794, a genome-scale metabolic model of butyrate-producing bacterium SS3/4: 1 reaction and 1 gene.
The model assigns no subsystems; reactions are grouped by the KEGG pathway of their KEGG reaction, so a group may be only a fragment of its pathway. Arrows are two-way because the pipeline did not curate directions.

1. 5-Amino-2-oxopentanoate:2-oxoglutarate aminotransferase, EC 2.6.1.9
   3-(imidazol-4-yl)-2-oxopropyl phosphate(2-) + L-glutamate ⇌ L-histidinol phosphate(1-) + 2-oxoglutarate  (intracellular)
   Genes: CK3_11460

Subsystem: Histidine metabolism